MapMan bin: 5 > 2 > 11 > 2 > 4 > 4
Species: Solanum tuberosum
Database: MapMan bin assignment (Mercator4 v7, UniTato)
Identifier: 5.2.11.2.4.4
Parent bin: Lipid metabolism > glycerolipid metabolism > glycerolipid degradation > phospholipase activities > phospholipase D activities

Genes assigned to this bin (1):
- Soltu.DM.03G036240
